5-methoxycarbonylmethyl-2-thiouridine-tRNA biosynthesis in Olpidium bornovanus

Class: tRNA modification. Proteins placed by automatic annotation (unreviewed entries).

Other members. Genes: BJ554DRAFT_4831 (A0A8H7ZM38), BJ554DRAFT_7234 (A0A8H7ZWG5), NCS2 (BJ554DRAFT_3949, A0A8H8A0I8), URM1 (BJ554DRAFT_2597, A0A8H8DG63)
